Pathway: Exopolysaccharide biosynthesis - Vitis vinifera (wine grape)
KEGG pathway vvi00543
Organism: Vitis vinifera (wine grape) (Eukaryotes > Plants > Eudicots > Grape family)
The steps and any description are KEGG's general ones. This genome's genes are matched to them by orthology.
Class: Metabolism > Glycan biosynthesis and metabolism

[Genes]
100233047: probable serine acetyltransferase 2 [K00640; EC 2.3.1.30]
SERAT (100246391): serine acetyltransferase 1, chloroplastic [K00640; EC 2.3.1.30]
100260128: serine acetyltransferase 1, chloroplastic [K00640; EC 2.3.1.30]
100264650: serine acetyltransferase 5 [K00640; EC 2.3.1.30]
